Adenosylcobalamin biosynthesis in Kosmotoga olearia TBF 19.5.1

Class: Cofactor biosynthesis. Proteins placed by automatic annotation (unreviewed entries).

Sub-pathway: adenosylcobalamin from cob(II)yrinate a,c-diamide
Step 2 of 7: corrinoid adenosyltransferase (EC 2.5.1.17). Genes: Kole_0446 (C5CE61)
  2 cob(II)alamin + reduced [electron-transfer flavoprotein] + 2 ATP = 2 adenosylcob(III)alamin + 2 triphosphate + oxidized [electron-transfer flavoprotein] + 3 H(+) [RHEA:28671]
  2 cob(II)yrinate a,c diamide + reduced [electron-transfer flavoprotein] + 2 ATP = 2 adenosylcob(III)yrinate a,c-diamide + 2 triphosphate + oxidized [electron-transfer flavoprotein] + 3 H(+) [RHEA:11528]
Step 5 of 7: adenosylcobinamide-phosphate guanylyltransferase (EC 2.7.7.62); adenosylcobinamide kinase (EC 2.7.1.156). Genes: Kole_0454 (C5CE69)
  adenosylcob(III)inamide phosphate + GTP + H(+) = adenosylcob(III)inamide-GDP + diphosphate [RHEA:22712]
  adenosylcob(III)inamide + ATP = adenosylcob(III)inamide phosphate + ADP + H(+) [RHEA:15769]
  adenosylcob(III)inamide + GTP = adenosylcob(III)inamide phosphate + GDP + H(+) [RHEA:15765]
